Beta-alanine biosynthesis III

Organism: Vigna unguiculata
Source: Plant Reactome R-VUN-1119297; GO: beta-alanine biosynthetic process (GO:0019483)

Inferred computationally, by protein orthology, from the curated rice pathway; names of forms and residue numbers follow that pathway's proteins.

Parent pathway: Amino acid biosynthesis

Steps, following the curated links (steps without a link are placed after those that make their inputs):

Step 1. Conversion of uracil to dihydrouracil
Equation: NADPH + Ura => 5,6-Dihydrouracil + NADP+
Location: plastid stroma
Enzyme or catalyst: Vigun04g034600.v1.2, dihydropyrimidine dehydrogenase (NADP+) activity (EC 1.3.1.2)
Where:
  Ura = uracil

Step 2. Conversion of dihydrouracil to ureidopropionate
Equation: H2O + 5,6-Dihydrouracil => UPROP
Location: cytosol
Enzyme or catalyst: Homologues of dihydropyrimidinase, dihydropyrimidinase activity (EC 3.5.2.2)
Where:
  UPROP = N-carbamoyl-beta-alaninate
  Homologues of dihydropyrimidinase = any of Vigun06g221500.v1.2, Vigun08g183700.v1.2
Next: step 3

Step 3. Formation of Beta-alanine from ureidopropionate
Equation: H2O + UPROP => NH3 + CO2 + b-Ala
Location: cytosol
Enzyme or catalyst: Vigun03g125300.v1.2, beta-ureidopropionase activity (EC 3.5.1.6)
Where:
  b-Ala = beta-alanine zwitterion
Leads on, in another pathway, to: Beta-alanine betaine biosynthesis

Genes (4): Vigun03g125300.v1.2, Vigun04g034600.v1.2, Vigun06g221500.v1.2, Vigun08g183700.v1.2